A KEGG organism pathway
Organism: Vibrio syngnathi (Prokaryotes > Bacteria > other Gammaproteobacteria > Vibrio)
Genes are placed on KEGG's reference pathway by orthology. The organism may not use every step.

## Reaction sequence 1
1) Ascorbate => L-Ascorbate 6-phosphate. Protein N(pi)-phospho-L-histidine + Ascorbate <=> Protein histidine + L-Ascorbate 6-phosphate (R07671, EC 2.7.1.194). Catalysed by ascorbate PTS system EIIA or EIIAB component: ulaC_1 (K08M4_31250), ulaC_2 (K08M4_32890); ascorbate PTS system EIIB component: ulaA_1 (K08M4_31240), ulaB (K08M4_32910); ascorbate PTS system EIIC component: ulaA_1 (K08M4_31240), ulaA_2 (K08M4_32900).
2) L-Ascorbate 6-phosphate => 3-Dehydro-L-gulonate 6-phosphate. L-Ascorbate 6-phosphate + H2O <=> 3-Dehydro-L-gulonate 6-phosphate (R07677, EC 3.1.1.-). Catalysed by L-ascorbate 6-phosphate lactonase: ulaG (K08M4_31220).
3) 3-Dehydro-L-gulonate 6-phosphate => L-Xylulose 5-phosphate. 3-Dehydro-L-gulonate 6-phosphate + H+ <=> L-Xylulose 5-phosphate + CO2 (R07125, EC 4.1.1.85). Catalysed by 3-dehydro-L-gulonate-6-phosphate decarboxylase: sgbH (K08M4_31280).
4) L-Xylulose 5-phosphate => L-Ribulose 5-phosphate. L-Ribulose 5-phosphate <=> L-Xylulose 5-phosphate (R03244, EC 5.1.3.22). Catalysed by L-ribulose-5-phosphate 3-epimerase: ulaE (K08M4_31290).
5) L-Ribulose 5-phosphate <=> D-Xylulose 5-phosphate (R05850, EC 5.1.3.4). Catalysed by L-ribulose-5-phosphate 4-epimerase: ulaF (K08M4_31260).

The pathway described above: Ascorbate and aldarate metabolism - Vibrio syngnathi
KEGG pathway vsy00053
Class: Metabolism > Carbohydrate metabolism

## Modules complete in this genome
  Ascorbate degradation, ascorbate => D-xylulose-5P (M00550)
